A KEGG organism pathway
Organism: Natrinema halophilum (Prokaryotes > Archaea > Methanobacteriota > Natrinema)
Derived from the reference map by orthology, which does not show that the pathway is active here.

Genes:
HYG82_10420: DNA primase [K02316; EC 2.7.7.101]
HYG82_03965: ribonuclease HI family protein [K03469; EC 3.1.26.4]
HYG82_22330: ribonuclease HI family protein [K03469; EC 3.1.26.4]
rnhB (HYG82_16355): ribonuclease HII [K03470; EC 3.1.26.4]
ligA (HYG82_12525): NAD-dependent DNA ligase LigA [K01972; EC 6.5.1.2]
HYG82_00100: DNA-directed DNA polymerase [K02319; EC 2.7.7.7]
HYG82_17750: type
HYG82_13365: DNA-directed DNA polymerase II small subunit [K02323; EC 2.7.7.7]
HYG82_12965: DNA polymerase II large subunit [K02322; EC 2.7.7.7]
HYG82_03160: minichromosome maintenance protein MCM [K10726; EC 5.6.2.3]
HYG82_14995: minichromosome maintenance protein MCM [K10726; EC 5.6.2.3]
priS (HYG82_04985): DNA primase small subunit PriS [K02683; EC 2.7.7.102]
priL (HYG82_14150): DNA primase regulatory subunit PriL [K18882]
HYG82_18015: single-stranded DNA binding protein [K07466]
HYG82_14170: DNA polymerase sliding clamp [K04802]
HYG82_13410: replication factor

The pathway described above: DNA replication - Natrinema halophilum
KEGG pathway haly03030
Class: Genetic Information Processing > Replication and repair
